L-cysteine degradation IV

Organism: Corchorus capsularis
Source: CcapsularisCyc enzyme list, placed on PMN pathways by enzyme name (computationally predicted pathway/genome database)

Reaction steps:
1. L-cysteine + an unsulfurated [sulfur carrier] => L-alanine + a sulfurated [sulfur carrier] (EC 2.8.1.7; RXN-12588)
   enzyme: cysteine desulfurase, encoded by CCACVL1_25956, CCACVL1_12309, CCACVL1_04778, CCACVL1_26584, CCACVL1_29974

Genes (5): CCACVL1_25956, CCACVL1_12309, CCACVL1_04778, CCACVL1_26584, CCACVL1_29974

Identifier: PWY-8452
Pathway class: L-cysteine Degradation
Evidence in the reference record: experimental
